# Phenylalanine, tyrosine and tryptophan biosynthesis - Aerococcus urinaehominis
KEGG pathway auh00400
Organism: Aerococcus urinaehominis (Prokaryotes > Bacteria > Bacilli > Aerococcus)
Projected from a reference pathway through KEGG orthologs, so not all of it need apply to this organism.
Class: Metabolism > Amino acid metabolism

Shikimate pathway, phosphoenolpyruvate + erythrose-4P => chorismate (module M00022, partly present):
1) Phosphoenolpyruvate + D-Erythrose 4-phosphate => 2-Dehydro-3-deoxy-D-arabino-heptonate 7-phosphate. Phosphoenolpyruvate + D-Erythrose 4-phosphate + H2O <=> 2-Dehydro-3-deoxy-D-arabino-heptonate 7-phosphate + Orthophosphate (R01826, EC 2.5.1.54). Catalysed by 3-deoxy-7-phosphoheptulonate synthase: AWM75_01010.
2) 2-Dehydro-3-deoxy-D-arabino-heptonate 7-phosphate => 3-Dehydroquinate. 2-Dehydro-3-deoxy-D-arabino-heptonate 7-phosphate <=> 3-Dehydroquinate + Orthophosphate (R03083, EC 4.2.3.4). Catalysed by 3-dehydroquinate synthase: AWM75_01005.
3) 3-Dehydroquinate <=> 3-Dehydroshikimate. 3-Dehydroquinate <=> 3-Dehydroshikimate + H2O (R03084, EC 4.2.1.10). Catalysed by 3-dehydroquinate dehydratase I: AWM75_03115.
4) 3-Dehydroshikimate <=> Shikimate. Reaction R02413. No gene is listed for this step.
5) Shikimate => Shikimate 3-phosphate. ATP + Shikimate <=> ADP + Shikimate 3-phosphate (R02412, EC 2.7.1.71). Catalysed by shikimate kinase: AWM75_07725.
6) Shikimate 3-phosphate <=> 5-O-(1-Carboxyvinyl)-3-phosphoshikimate. Phosphoenolpyruvate + Shikimate 3-phosphate <=> Orthophosphate + 5-O-(1-Carboxyvinyl)-3-phosphoshikimate (R03460, EC 2.5.1.19). Catalysed by 3-phosphoshikimate 1-carboxyvinyltransferase: AWM75_07720.
7) 5-O-(1-Carboxyvinyl)-3-phosphoshikimate => Chorismate. 5-O-(1-Carboxyvinyl)-3-phosphoshikimate <=> Chorismate + Orthophosphate (R01714, EC 4.2.3.5). Catalysed by chorismate synthase: AWM75_07715.

Phenylalanine biosynthesis, chorismate => phenylpyruvate => phenylalanine (module M00024, partly present):
1) Chorismate <=> Prephenate (R01715, EC 5.4.99.5). Catalysed by chorismate mutase: AWM75_08005.
2) Prephenate => Phenylpyruvate. Prephenate <=> Phenylpyruvate + H2O + CO2 (R01373, EC 4.2.1.51). Catalysed by prephenate dehydratase: AWM75_07735.
3) Phenylpyruvate <=> L-Phenylalanine. L-Phenylalanine + 2-Oxoglutarate <=> Phenylpyruvate + L-Glutamate (R00694, EC 2.6.1.1). Catalysed by aspartate aminotransferase: AWM75_01420.

Tyrosine biosynthesis, chorismate => HPP => tyrosine (module M00025, partly present):
1) Chorismate <=> Prephenate. Reaction R01715 (AWM75_08005), as in step 1 of module M00024.
2) Prephenate <=> 3-(4-Hydroxyphenyl)pyruvate. Prephenate + NAD+ <=> 3-(4-Hydroxyphenyl)pyruvate + CO2 + NADH + H+ (R01728, EC 1.3.1.12). Catalysed by prephenate dehydrogenase: AWM75_07745.
3) 3-(4-Hydroxyphenyl)pyruvate <=> L-Tyrosine. L-Tyrosine + 2-Oxoglutarate <=> 3-(4-Hydroxyphenyl)pyruvate + L-Glutamate (R00734, EC 2.6.1.1). Catalysed by aspartate aminotransferase: AWM75_01420.

Further reactions:
  N-(5-Phospho-D-ribosyl)anthranilate <=> 1-(2-Carboxyphenylamino)-1-deoxy-D-ribulose 5-phosphate (R03509, EC 5.3.1.24). Catalysed by phosphoribosylanthranilate isomerase: AWM75_07970.
  L-Arogenate => L-Phenylalanine. L-Arogenate <=> L-Phenylalanine + H2O + CO2 (R00691, EC 4.2.1.51). Catalysed by prephenate dehydratase: AWM75_07735.
